Osmoregulated periplasmic glucan (OPG) biosynthesis in Sphingobium psychrophilum

Class: Glycan metabolism. Proteins placed by automatic annotation (unreviewed entries).

Other members. Genes: HHL08_01135 (A0A7X9WRW0)
